Urea degradation in Natronobacterium haloterrestre

Class: Nitrogen metabolism. Proteins placed by automatic annotation (unreviewed entries).

Sub-pathway: CO(2) and NH(3) from urea (urease route)
Step 1 of 1: urease (EC 3.5.1.5). Genes: ureC (SAMN05444422_10480, A0A1I1G331), ureA (SAMN05444422_10481, A0A1I1G345), ureB (SAMN05444422_10479, A0A1I1G3Z6)
  urea + 2 H2O + H(+) = hydrogencarbonate + 2 NH4(+) [RHEA:20557]
